Selenocysteinyl-tRNA(Sec) biosynthesis in Marinobacterium stanieri

Class: Aminoacyl-tRNA biosynthesis. Proteins placed by automatic annotation (unreviewed entries).

Sub-pathway: L-seryl-tRNA(Sec) from L-serine and tRNA(Sec)
Step 1 of 1: serine--tRNA ligase (EC 6.1.1.11). Genes: serS (SAMN05421647_103131, A0A1N6R5Y5)
  tRNA(Ser) + L-serine + ATP = L-seryl-tRNA(Ser) + AMP + diphosphate + H(+) [RHEA:12292]
  tRNA(Sec) + L-serine + ATP = L-seryl-tRNA(Sec) + AMP + diphosphate + H(+) [RHEA:42580]
